Pathway: Galactose metabolism - Haloimpatiens lingqiaonensis
KEGG pathway hlq00052
Organism: Haloimpatiens lingqiaonensis (Prokaryotes > Bacteria > Clostridia > Haloimpatiens)
Projected from a reference pathway through KEGG orthologs, so not all of it need apply to this organism.
Only part of this genome's gene assignments is listed here.
Class: Metabolism > Carbohydrate metabolism

## Reactions
UDP-alpha-D-galactose <=> UDP-glucose. UDP-glucose <=> UDP-alpha-D-galactose (R00291, EC 5.1.3.2). Catalysed by UDP-glucose 4-epimerase: galE (ACHF1L_11970).
